Organism: Actinomyces respiraculi. Proteins placed by automatic annotation (unreviewed entries).

Sub-pathway: UDP from UMP (UMPK route)
Step 1 of 1: UMP kinase (EC 2.7.4.22). Genes: pyrH (ID810_04770, A0A7T0LM49)
  UMP + ATP = UDP + ADP [RHEA:24400]

Pathway: CTP biosynthesis via de novo pathway (pyrimidine metabolism) in Actinomyces respiraculi.
